Pathway: Galactose metabolism - Microcystis sp. MC19
KEGG pathway miq00052
Organism: Microcystis sp. MC19 (Prokaryotes > Bacteria > Cyanobacteriota > Microcystis)
The steps and any description are KEGG's general ones. This genome's genes are matched to them by orthology.
Only part of this genome's gene assignments is listed here.
Class: Metabolism > Carbohydrate metabolism

Reactions:
UDP-alpha-D-galactose <=> UDP-glucose. UDP-glucose <=> UDP-alpha-D-galactose (R00291, EC 5.1.3.2). Catalysed by UDP-glucose 4-epimerase: B5D77_12290.
D-Tagatose 6-phosphate <=> D-Tagatose 1,6-bisphosphate. D-Tagatose 6-phosphate + ATP <=> D-Tagatose 1,6-bisphosphate + ADP (R03236, EC 2.7.1.11). Catalysed by ATP-dependent phosphofructokinase / diphosphate-dependent phosphofructokinase: B5D77_24740.
alpha-D-Glucose <=> alpha-D-Glucose 6-phosphate. ATP + alpha-D-Glucose <=> ADP + alpha-D-Glucose 6-phosphate (R01786, EC 2.7.1.2). Catalysed by glucokinase: B5D77_16110; glucokinase: B5D77_21105.
D-Glucose 1-phosphate <=> alpha-D-Glucose 6-phosphate (R00959, EC 5.4.2.2). Catalysed by phosphoglucomutase: B5D77_06065.
